Organism: Magnetospirillum fulvum. Proteins placed by automatic annotation (unreviewed entries).

Sub-pathway: IMP from 5-formamido-1-(5-phospho-D-ribosyl)imidazole-4-carboxamide
Step 1 of 1: IMP cyclohydrolase (EC 3.5.4.10); phosphoribosylaminoimidazolecarboxamide formyltransferase (EC 2.1.2.3). Genes: purH (SAMN04244559_00441, A0A1H6GYS7)
  IMP + H2O = 5-formamido-1-(5-phospho-D-ribosyl)imidazole-4-carboxamide [RHEA:18445]
  (6R)-10-formyltetrahydrofolate + 5-amino-1-(5-phospho-beta-D-ribosyl)imidazole-4-carboxamide = 5-formamido-1-(5-phospho-D-ribosyl)imidazole-4-carboxamide + (6S)-5,6,7,8-tetrahydrofolate [RHEA:22192]

Sub-pathway: N(1)-(5-phospho-D-ribosyl)glycinamide from 5-phospho-alpha-D-ribose 1-diphosphate
Step 1 of 2: amidophosphoribosyltransferase (EC 2.4.2.14). Genes: purF (SAMN04244559_01038, A0A1H6HA67)
  5-phospho-beta-D-ribosylamine + L-glutamate + diphosphate = 5-phospho-alpha-D-ribose 1-diphosphate + L-glutamine + H2O [RHEA:14905]
Step 2 of 2: phosphoribosylamine--glycine ligase (EC 6.3.4.13). Genes: purD (SAMN04244559_02451, A0A1H6I9U2)
  5-phospho-beta-D-ribosylamine + glycine + ATP = N(1)-(5-phospho-beta-D-ribosyl)glycinamide + ADP + phosphate + H(+) [RHEA:17453]

Sub-pathway: N(2)-formyl-N(1)-(5-phospho-D-ribosyl)glycinamide from N(1)-(5-phospho-D-ribosyl)glycinamide (10-formyl THF route)
Step 1 of 1: phosphoribosylglycinamide formyltransferase 1 (EC 2.1.2.2). Genes: purN (SAMN04244559_01273, A0A1H6HAQ7)
  N(1)-(5-phospho-beta-D-ribosyl)glycinamide + (6R)-10-formyltetrahydrofolate = N(2)-formyl-N(1)-(5-phospho-beta-D-ribosyl)glycinamide + (6S)-5,6,7,8-tetrahydrofolate + H(+) [RHEA:15053]

Sub-pathway: N(2)-formyl-N(1)-(5-phospho-D-ribosyl)glycinamide from N(1)-(5-phospho-D-ribosyl)glycinamide (formate route)
Step 1 of 1: phosphoribosylglycinamide formyltransferase 2 (EC 6.3.1.21). Genes: purT (SAMN04244559_03128, A0A1H6JEP6)
  N(1)-(5-phospho-beta-D-ribosyl)glycinamide + formate + ATP = N(2)-formyl-N(1)-(5-phospho-beta-D-ribosyl)glycinamide + ADP + phosphate + H(+) [RHEA:24829]

Sub-pathway: 5-amino-1-(5-phospho-D-ribosyl)imidazole from N(2)-formyl-N(1)-(5-phospho-D-ribosyl)glycinamide
Step 1 of 2: phosphoribosylformylglycinamidine synthase (EC 6.3.5.3). Genes: purS (SAMN04244559_02918, A0A1H6J2R3), purL (SAMN04244559_03267, A0A1H6JUZ0)
  N(2)-formyl-N(1)-(5-phospho-beta-D-ribosyl)glycinamide + L-glutamine + ATP + H2O = 2-formamido-N(1)-(5-O-phospho-beta-D-ribosyl)acetamidine + L-glutamate + ADP + phosphate + H(+) [RHEA:17129]
Step 1 of 2: phosphoribosylformylglycinamidine synthase (EC 6.3.5.3); glutaminase (EC 3.5.1.2). Genes: purQ (SAMN04244559_03268, A0A1H6JV10)
  N(2)-formyl-N(1)-(5-phospho-beta-D-ribosyl)glycinamide + L-glutamine + ATP + H2O = 2-formamido-N(1)-(5-O-phospho-beta-D-ribosyl)acetamidine + L-glutamate + ADP + phosphate + H(+) [RHEA:17129]
  L-glutamine + H2O = L-glutamate + NH4(+) [RHEA:15889]
Step 2 of 2: phosphoribosylformylglycinamidine cyclo-ligase (EC 6.3.3.1). Genes: purM (SAMN04244559_02047, A0A1H6HT69)
  2-formamido-N(1)-(5-O-phospho-beta-D-ribosyl)acetamidine + ATP = 5-amino-1-(5-phospho-beta-D-ribosyl)imidazole + ADP + phosphate + H(+) [RHEA:23032]

Sub-pathway: 5-amino-1-(5-phospho-D-ribosyl)imidazole-4-carboxylate from 5-amino-1-(5-phospho-D-ribosyl)imidazole (N5-CAIR route)
Step 1 of 2: 5-(carboxyamino)imidazole ribonucleotide synthase (EC 6.3.4.18). Genes: purK (SAMN04244559_01572, A0A1H6HJ10)
  5-amino-1-(5-phospho-beta-D-ribosyl)imidazole + hydrogencarbonate + ATP = 5-carboxyamino-1-(5-phospho-D-ribosyl)imidazole + ADP + phosphate + 2 H(+) [RHEA:19317]
Step 2 of 2: 5-(carboxyamino)imidazole ribonucleotide mutase (EC 5.4.99.18). Genes: purE (SAMN04244559_01571, A0A1H6HGK9)
  5-carboxyamino-1-(5-phospho-D-ribosyl)imidazole + H(+) = 5-amino-1-(5-phospho-D-ribosyl)imidazole-4-carboxylate [RHEA:13193]

Sub-pathway: 5-amino-1-(5-phospho-D-ribosyl)imidazole-4-carboxamide from 5-amino-1-(5-phospho-D-ribosyl)imidazole-4-carboxylate
Step 1 of 2: phosphoribosylaminoimidazolesuccinocarboxamide synthase (EC 6.3.2.6). Genes: purC (SAMN04244559_02917, A0A1H6J5T6)
  5-amino-1-(5-phospho-D-ribosyl)imidazole-4-carboxylate + L-aspartate + ATP = (2S)-2-[5-amino-1-(5-phospho-beta-D-ribosyl)imidazole-4-carboxamido]succinate + ADP + phosphate + 2 H(+) [RHEA:22628]
Step 2 of 2: adenylosuccinate lyase (EC 4.3.2.2). Genes: SAMN04244559_01622 (A0A1H6HEZ2)
  (2S)-2-[5-amino-1-(5-phospho-beta-D-ribosyl)imidazole-4-carboxamido]succinate = 5-amino-1-(5-phospho-beta-D-ribosyl)imidazole-4-carboxamide + fumarate [RHEA:23920]
  N(6)-(1,2-dicarboxyethyl)-AMP = fumarate + AMP [RHEA:16853]

Sub-pathway: formate from 10-formyl-5,6,7,8-tetrahydrofolate
Step 1 of 1: formyltetrahydrofolate deformylase (EC 3.5.1.10). Genes: purU (SAMN04244559_00435, A0A1H6GY08)
  (6R)-10-formyltetrahydrofolate + H2O = (6S)-5,6,7,8-tetrahydrofolate + formate + H(+) [RHEA:19833]

Pathway: IMP biosynthesis via de novo pathway (purine metabolism) in Magnetospirillum fulvum.
